Organism: Trochodendron aralioides
Source: MapMan bin assignment (PLAZA 5.0)

Genes assigned to this bin (1):
- TAR365G1190

MapMan bin: Chromatin organisation > nucleosome remodeling > SWI/SNF chromatin remodeling complexes > plant-specific components > component LFR
Identifier: 12.4.1.3.1
Parent bin: Chromatin organisation > nucleosome remodeling > SWI/SNF chromatin remodeling complexes > plant-specific components
